L-alanine degradation via dehydrogenase pathway in Paenibacillus bovis

Class: Amino-acid degradation. Proteins placed by automatic annotation (unreviewed entries).

Sub-pathway: NH(3) and pyruvate from L-alanine
Step 1 of 1: alanine dehydrogenase (EC 1.4.1.1). Genes: AR543_20450 (A0A172ZKH2)
  L-alanine + NAD(+) + H2O = pyruvate + NH4(+) + NADH + H(+) [RHEA:18405]
